Protoheme biosynthesis in Novosphingobium fluoreni

Class: Porphyrin-containing compound metabolism. Proteins placed by automatic annotation (unreviewed entries).

Sub-pathway: protoheme from protoporphyrin-IX
Step 1 of 1: protoporphyrin ferrochelatase (EC 4.98.1.1); coproporphyrin ferrochelatase (EC 4.99.1.9). Genes: hemH (GGR39_000194, A0A7W6FX20)
  heme b + 2 H(+) = protoporphyrin IX + Fe(2+) [RHEA:22584]
  Fe-coproporphyrin III + 2 H(+) = coproporphyrin III + Fe(2+) [RHEA:49572]
